Glutathione metabolism in Denitrobaculum tricleocarpae

Class: Sulfur metabolism. Proteins placed by automatic annotation (unreviewed entries).

Member: gamma-glutamyltransferase (EC 2.3.2.2); glutathione gamma-glutamate hydrolase (EC 3.4.19.13). Genes: ggt (FKG95_07955, A0A545TY65)
  an N-terminal (5-L-glutamyl)-[peptide] + an alpha-amino acid = 5-L-glutamyl amino acid + an N-terminal L-alpha-aminoacyl-[peptide] [RHEA:23904]
  glutathione + H2O = L-cysteinylglycine + L-glutamate [RHEA:28807]
  an S-substituted glutathione + H2O = an S-substituted L-cysteinylglycine + L-glutamate [RHEA:59468]
Member: glutathione gamma-glutamate hydrolase (EC 3.4.19.13); gamma-glutamyltransferase (EC 2.3.2.2). Genes: ggt (FKG95_22800, A0A545TFA0)
  an S-substituted glutathione + H2O = an S-substituted L-cysteinylglycine + L-glutamate [RHEA:59468]
  an N-terminal (5-L-glutamyl)-[peptide] + an alpha-amino acid = 5-L-glutamyl amino acid + an N-terminal L-alpha-aminoacyl-[peptide] [RHEA:23904]
  glutathione + H2O = L-cysteinylglycine + L-glutamate [RHEA:28807]
Member: glutathione gamma-glutamate hydrolase (EC 3.4.19.13); gamma-glutamyltransferase (EC 2.3.2.2). Genes: ggt (FKG95_06700, A0A545TXG9)
  an S-substituted glutathione + H2O = an S-substituted L-cysteinylglycine + L-glutamate [RHEA:59468]
  glutathione + H2O = L-cysteinylglycine + L-glutamate [RHEA:28807]
  an N-terminal (5-L-glutamyl)-[peptide] + an alpha-amino acid = 5-L-glutamyl amino acid + an N-terminal L-alpha-aminoacyl-[peptide] [RHEA:23904]
